# Inositol phosphate metabolism - Candidatus Pseudomonas adelgestsugas
KEGG pathway pade00562
Organism: Candidatus Pseudomonas adelgestsugas (Prokaryotes > Bacteria > other Gammaproteobacteria > Pseudomonas)
Projected from a reference pathway through KEGG orthologs, so not all of it need apply to this organism.
Class: Metabolism > Carbohydrate metabolism

Reactions
- 1D-myo-Inositol 3-phosphate => myo-Inositol. 1D-myo-Inositol 3-phosphate + H2O <=> myo-Inositol + Orthophosphate (R01187, EC 3.1.3.25). Catalysed by myo-inositol-1(or 4)-monophosphatase: suhB (C3B55_00967).
- Inositol 1-phosphate => myo-Inositol. Inositol 1-phosphate + H2O <=> myo-Inositol + Orthophosphate (R01185, EC 3.1.3.25). Catalysed by myo-inositol-1(or 4)-monophosphatase: suhB.
- Glycerone phosphate => D-Glyceraldehyde 3-phosphate. D-Glyceraldehyde 3-phosphate <=> Glycerone phosphate (R01015, EC 5.3.1.1). Catalysed by triosephosphate isomerase (TIM): tpiA (C3B55_00368).
- myo-Inositol 4-phosphate => myo-Inositol. myo-Inositol 4-phosphate + H2O <=> myo-Inositol + Orthophosphate (R01186, EC 3.1.3.25). Catalysed by myo-inositol-1(or 4)-monophosphatase: suhB.
